MapMan bin: protein > degradation > ubiquitin;protein > synthesis > ribosomal protein > eukaryotic
Species: Chlamydomonas reinhardtii
Database: MapMan bin assignment (MapMan 3, JGI v5.5)
Parent bin: protein > degradation > ubiquitin;protein > synthesis > ribosomal protein
Child terms with annotated genes: protein > degradation > ubiquitin;protein > synthesis > ribosomal protein > eukaryotic > 40S subunit (1); protein > degradation > ubiquitin;protein > synthesis > ribosomal protein > eukaryotic > 60S subunit (1)

protein > degradation > ubiquitin;protein > synthesis > ribosomal protein > eukaryotic > 40S subunit (1):
- CHLRE_06g273600v5 (ribosomal protein S27a)

protein > degradation > ubiquitin;protein > synthesis > ribosomal protein > eukaryotic > 60S subunit (1):
- CHLRE_01g007051v5 (ribosomal protein L40)
